One subsystem of Vibrio_splendidus_S51_bc46_testmultiplegenomes (TheMEMOLab/SalmonMicrobialGenomeAtlas_SMGA), a genome-scale metabolic model of Vibrio splendidus: 30 reactions and 17 genes.

reaction | equation | compartment | EC | gene rule | PMID
3-deoxy-D-manno-octulosonic-acid 8-phosphate synthease, reversible | D-Arabinose 5-phosphate + H2O + Phosphoenolpyruvate <-> 3-Deoxy-D-manno-octulosonate 8-phosphate + phosphate | cytosol | - | Vibrio_splendidus_S51_bc46__testmultiplegenomes.RAST.CDS.746 | -
3-deoxy-manno-octulosonate-8-phosphatase | H2O + 3-Deoxy-D-manno-octulosonate 8-phosphate -> 3-Deoxy-D-manno-2-octulosonate + phosphate | cytosol | 3.1.3.45 | Vibrio_splendidus_S51_bc46__testmultiplegenomes.RAST.CDS.2800 | -
3-deoxy-manno-octulosonate cytidylyltransferase | CTP + 3-Deoxy-D-manno-2-octulosonate -> CMP-3-deoxy-D-manno-octulosonate + Diphosphate | cytosol | 2.7.7.38 | Vibrio_splendidus_S51_bc46__testmultiplegenomes.RAST.CDS.1059 | -
3-deoxy-D-manno-octulosonic acid transferase | CMP-3-deoxy-D-manno-octulosonate + KDO-lipid IV(A) <-> CMP + H+ + KDO(2)-lipid IV(A) | cytosol | - | Vibrio_splendidus_S51_bc46__testmultiplegenomes.RAST.CDS.189 | -
Endotoxin Synthesis (lauroyl transferase) | Dodecanoyl-ACP (n-C12:0ACP) + KDO(2)-lipid IV(A) -> acyl carrier protein + KDO(2)-lipid IV(A) with laurate | cytosol | 2.3.1.241 | Vibrio_splendidus_S51_bc46__testmultiplegenomes.RAST.CDS.164 | -
Endotoxin Synthesis (myristoyl transferase) | KDO(2)-lipid IV(A) with laurate + Myristoyl-ACP (n-C14:0ACP) -> acyl carrier protein + KDO(2)-lipid (A) | cytosol | 2.3.1.243 | Vibrio_splendidus_S51_bc46__testmultiplegenomes.RAST.CDS.192 | -
heptosyltransferase I (LPS core synthesis) | ADP-L-glycero-D-manno-heptose + KDO(2)-lipid (A) -> ADP + H+ + heptosyl-kdo2-lipidA | cytosol | 2.4 | Vibrio_splendidus_S51_bc46__testmultiplegenomes.RAST.CDS.179 | -
heptosyltransferase II (LPS core synthesis) | ADP-L-glycero-D-manno-heptose + heptosyl-kdo2-lipidA -> ADP + H+ + heptosyl-heptosyl-kdo2-lipidA | cytosol | 2 | Vibrio_splendidus_S51_bc46__testmultiplegenomes.RAST.CDS.190 | -
LPS heptose kinase I (LPS core synthesis) | ATP + heptosyl-heptosyl-kdo2-lipidA -> ADP + H+ + phospho-heptosyl-heptosyl-kdo2-lipidA | cytosol | - | - | -
heptosyltransferase III (LPS core synthesis) | ADP-L-glycero-D-manno-heptose + phospho-heptosyl-heptosyl-kdo2-lipidA -> ADP + H+ + heptosyl-phospho-heptosyl-heptosyl-kdo2-lipidA | cytosol | - | - | -
LPS heptose kinase II (LPS core synthesis) | ATP + heptosyl-phospho-heptosyl-heptosyl-kdo2-lipidA -> ADP + H+ + phospho-heptosyl-phospho-heptosyl-heptosyl-kdo2-lipidA | cytosol | - | - | -
3-deoxy-D-manno-octulosonic acid transferase III (LPS core biosynthesis) | CMP-3-deoxy-D-manno-octulosonate + phospho-heptosyl-phospho-heptosyl-heptosyl-kdo2-lipidA -> CMP + H+ + kdo-phospho-heptosyl-phospho-heptosyl-heptosyl-kdo2-lipidA | cytosol | - | - | -
rhamnosyltransferase I (LPS core biosynthesis) | dTDP-L-rhamnose + kdo-phospho-heptosyl-phospho-heptosyl-heptosyl-kdo2-lipidA -> dTDP + H+ + inner core oligosaccharide lipid A (E coli) | cytosol | - | - | -
glucosyltransferase I (LPS core synthesis) | inner core oligosaccharide lipid A (E coli) + UDPglucose -> glucosyl-inner core oligosaccharide lipid A + H+ + UDP | cytosol | - | - | -
galactosyltransferase I (LPS core synthesis) | glucosyl-inner core oligosaccharide lipid A + UDPglucose -> galactosyl-glucosyl-inner core oligosaccharide lipid A + H+ + UDP | cytosol | - | - | -
glucosyltransferase II (LPS core synthesis) | galactosyl-glucosyl-inner core oligosaccharide lipid A + UDPglucose -> glucosyl-galactosyl-glucosyl-inner core oligosaccharide lipid A + H+ + UDP | cytosol | - | - | -
glucosyltransferase III (LPS core synthesis) | glucosyl-galactosyl-glucosyl-inner core oligosaccharide lipid A + UDPglucose -> glucosyl-glucosyl-galactosyl-glucosyl-inner core oligosaccharide lipid A + H+ + UDP | cytosol | - | - | -
heptosyltransferase IV (LPS core synthesis) | ADP-L-glycero-D-manno-heptose + glucosyl-glucosyl-galactosyl-glucosyl-inner core oligosaccharide lipid A -> ADP + core oligosaccharide lipid A + H+ | cytosol | 2.4.1.56 | - | -
3-deoxy-D-manno-octulosonic acid transferase | CMP-3-deoxy-D-manno-octulosonate + 2,3,23-Tetrakis(beta-hydroxymyristoyl)-D-glucosaminyl-1,6-beta-D-glucosamine 1,4-bisphosphate -> CMP + H+ + KDO-lipid IV(A) | cytosol | 2.4.99.12 | Vibrio_splendidus_S51_bc46__testmultiplegenomes.RAST.CDS.189 | -
sedoheptulose 7-phosphate isomerase (reversible) | Sedoheptulose 7-phosphate <-> D-Glycero-D-manno-heptose 7-phosphate | cytosol | - | Vibrio_splendidus_S51_bc46__testmultiplegenomes.RAST.CDS.2396 | -
D-glycero-D-manno-heptose 7-phosphate kinase | ATP + D-Glycero-D-manno-heptose 7-phosphate -> ADP + D-Glycero-D-manno-heptose 1,7-bisphosphate + H+ | cytosol | - | Vibrio_splendidus_S51_bc46__testmultiplegenomes.RAST.CDS.437 or Vibrio_splendidus_S51_bc46__testmultiplegenomes.RAST.CDS.437 | -
D-glycero-D-manno-heptose 1,7-bisphosphate phosphatase | D-Glycero-D-manno-heptose 1,7-bisphosphate + H2O -> D-Glycero-D-manno-heptose 1-phosphate + phosphate | cytosol | - | Vibrio_splendidus_S51_bc46__testmultiplegenomes.RAST.CDS.2454 | -
D-glycero-D-manno-hepose 1-phosphate adenyltransferase | ATP + D-Glycero-D-manno-heptose 1-phosphate + H+ -> ADP-D-glycero-D-manno-heptose + Diphosphate | cytosol | 2.7.7.70 | Vibrio_splendidus_S51_bc46__testmultiplegenomes.RAST.CDS.437 or Vibrio_splendidus_S51_bc46__testmultiplegenomes.RAST.CDS.437 | -
ADP-D-glycero-D-manno-heptose epimerase | ADP-D-glycero-D-manno-heptose -> ADP-L-glycero-D-manno-heptose | cytosol | 5.1.3.20 | Vibrio_splendidus_S51_bc46__testmultiplegenomes.RAST.CDS.193 | -
dTDP-4-dehydrorhamnose reductase, reversible | dTDP-4-dehydro-6-deoxy-L-mannose(2-) + H+ + NADPH <-> dTDP-L-rhamnose + NADP+ | cytosol | - | - | -
UDP-3-O-acetylglucosamine deacetylase | H2O + UDP-3-O-(3-hydroxytetradecanoyl)-N-acetylglucosamine -> Acetate + UDP-3-O-(3-hydroxytetradecanoyl)-D-glucosamine | cytosol | 3.5.1.108 | Vibrio_splendidus_S51_bc46__testmultiplegenomes.RAST.CDS.476 | -
UDP-3-O-(3-hydroxymyristoyl)glucosamine acyltransferase | (R)-3-Hydroxytetradecanoyl-[acyl-carrier protein] + UDP-3-O-(3-hydroxytetradecanoyl)-D-glucosamine -> acyl carrier protein + H+ + UDP-2,3-bis(3-hydroxytetradecanoyl)glucosamine | cytosol | 2.3.1.191 | Vibrio_splendidus_S51_bc46__testmultiplegenomes.RAST.CDS.2415 | -
Lipid A disaccaride synthase | 2,3-Bis(3-hydroxytetradecanoyl)-beta-D-glucosaminyl 1-phosphate + UDP-2,3-bis(3-hydroxytetradecanoyl)glucosamine -> H+ + Lipid A Disaccharide + UDP | cytosol | 2.4.1.182 | Vibrio_splendidus_S51_bc46__testmultiplegenomes.RAST.CDS.2412 | -
Tetraacyldisaccharide 4kinase | ATP + Lipid A Disaccharide -> ADP + H+ + 2,3,23-Tetrakis(beta-hydroxymyristoyl)-D-glucosaminyl-1,6-beta-D-glucosamine 1,4-bisphosphate | cytosol | 2.7.1.130 | Vibrio_splendidus_S51_bc46__testmultiplegenomes.RAST.CDS.1057 | -
UDP-sugar hydrolase | H2O + UDP-2,3-bis(3-hydroxytetradecanoyl)glucosamine -> 2 H+ + 2,3-Bis(3-hydroxytetradecanoyl)-beta-D-glucosaminyl 1-phosphate + UMP | cytosol | 3.6.1.54 | Vibrio_splendidus_S51_bc46__testmultiplegenomes.RAST.CDS.1102 | -

Subsystem: Lipopolysaccharide biosynthesis